Organism: Thalassococcus halodurans. Proteins placed by automatic annotation (unreviewed entries).

Sub-pathway: L-seryl-tRNA(Sec) from L-serine and tRNA(Sec)
Step 1 of 1: serine--tRNA ligase (EC 6.1.1.11). Genes: serS (SAMN04488045_1297, A0A1H5W5L5)
  tRNA(Sec) + L-serine + ATP = L-seryl-tRNA(Sec) + AMP + diphosphate + H(+) [RHEA:42580]
  tRNA(Ser) + L-serine + ATP = L-seryl-tRNA(Ser) + AMP + diphosphate + H(+) [RHEA:12292]

Pathway: selenocysteinyl-tRNA(Sec) biosynthesis (aminoacyl-trna biosynthesis) in Thalassococcus halodurans.
